Amino Acid Metabolism in Legionella anisa FDAARGOS 200
Subsystem of EMBL GEMs Legionella anisa FDAARGOS 200, a genome-scale metabolic model of Legionella anisa FDAARGOS 200. It holds 3 reactions and 1 gene.
The model file names no subsystems; reactions are grouped by the subsystem or pathway that their identifiers have in BiGG, VMH, KEGG or MetaCyc, so a group may be only a fragment of its pathway.

- L-Alanine + H2O + NAD+ -> H+ + NADH + Ammonium + Pyruvate in the cytosol. L-alanine dehydrogenase (EC 1.4.1.1), encoded by ald.
- N2-Acetyl-L-ornithine + L-Glutamate <-> N-Acetyl-L-glutamate + Ornithine in the cytosol. Ornithine transacetylase (EC 2.3.1.35), no gene assigned.
- L-Homoserine + O-Phospho-L-serine -> O-Phospho-L-homoserine + L-Serine in the cytosol. Phosphoserine:homoserine phosphotransferase, no gene assigned.